Organism: Selaginella moellendorffii
Source: MapMan bin assignment (PLAZA 5.0)

Genes assigned to this bin (4):
SMO353G0427, SMO364G0756, SMO367G0269, SMO118G0342

MapMan bin: Protein modification > ADP-ribosylation > protein ADP-ribosyltransferase (PARP)
Identifier: 18.5.1
Parent bin: Protein modification > ADP-ribosylation
